Valine, leucine and isoleucine degradation in Tetrasphaera jenkinsii Ben 74
Subsystem of EMBL GEMs Tetrasphaera jenkinsii Ben 74, a genome-scale metabolic model of Tetrasphaera jenkinsii Ben 74. It holds 5 reactions and 2 genes.
The model file names no subsystems; reactions are grouped by the subsystem or pathway that their identifiers have in BiGG, VMH, KEGG or MetaCyc, so a group may be only a fragment of its pathway.

1. 3-hydroxyacyl-CoA dehydratase (3-hydroxyisobutyryl-CoA) (mitochondria) (ECOAH12), EC 4.2.1.17
   H2O + 2-Methylprop-2-enoyl-CoA → (S)-3-Hydroxyisobutyryl-CoA  (cytosol)

2. 2 Methylprop 2 enoyl CoA  2 Methylbut 2 enoyl CoA (ECOAH9ir), EC 4.2.1.17
   H2O + Trans-2-Methylbut-2-enoyl-CoA ⇌ (S)-3-Hydroxy-2-methylbutyryl-CoA  (cytosol)
   Genes: WP_048544320.1

3. 3 hydroxyacyl CoA dehydrogenase  2 Methylacetoacetyl CoA (HACD9), EC 1.1.1.35
   NAD+ + (S)-3-Hydroxy-2-methylbutyryl-CoA ⇌ H+ + NADH + 2-Methyl-3-acetoacetyl-CoA  (cytosol)

4. 2-Methylacetyl-CoA thiolase (MACCOAT), EC 2.3.1.9
   CoA + 2-Methyl-3-acetoacetyl-CoA → Acetyl-CoA + Propanoyl-CoA  (cytosol)
   Genes: WP_048545234.1

5. 2-oxoisovalerate dehydrogenase (acylating; 3-methyl-2-oxopentanoate) (OIVD3), EC 1.2.1.25
   (S)-3-Methyl-2-oxopentanoate + CoA + NAD+ → CO2 + NADH + 2-Methylbutanoyl-CoA  (cytosol)

Genes: WP_048544320.1, WP_048545234.1